AGORA2 Parabacteroides distasonis ERR2221168, a genome-scale metabolic model of Parabacteroides distasonis ERR2221168: subsystems with one or two reactions
Reactions are grouped by the subsystem they have in other AGORA2 strains.

Aminobenzoate degradation
1. 4-Nitrophenyl phosphate phosphohydrolase (4NTPPH2), EC 3.1.3.1, 3.1.3.2, 3.1.3.41
   4-nitrophenyl phosphate(2-) + H2O → H+ + phosphate + 4-Hydroxynitrobenzene, p-Nitrophenol  (cytoplasm)
   Genes: ERR2221168.contigs.RAST.CDS.2596 or ERR2221168.contigs.RAST.CDS.1408 or ERR2221168.contigs.RAST.CDS.2598 or ERR2221168.contigs.RAST.CDS.4263

Butanoate metabolism
1. acetoin dehydrogenase complex (ACTNDH), EC 2.3.1.190
   (R)-Acetoin + CoA + NAD+ ⇌ Acetaldehyde + Acetyl-CoA + H+ + NADH  (cytoplasm)
   Genes: ERR2221168.contigs.RAST.CDS.1477 and ERR2221168.contigs.RAST.CDS.1478 and ERR2221168.contigs.RAST.CDS.1478 and ERR2221168.contigs.RAST.CDS.1475

Phosphonate and phosphinate metabolism
1. 2 aminoethylphosphonate pyruvate transaminase (AEPPT), EC 2.6.1.37
   (2-Aminoethyl)phosphonate + Pyruvate → L-alanine + Phosphonoacetaldehyde  (cytoplasm)
   Genes: ERR2221168.contigs.RAST.CDS.3766

Glutathione metabolism
1. Alanyl Aminopeptidase (Cys-Gly) (AMPTASECG), EC 3.4.11.1, 3.4.11.2, 3.4.11.23, 3.4.13.-, 3.4.13.18
   L-cysteinylglycine + H2O → L-cysteine + Glycine  (cytoplasm)
   Genes: ERR2221168.contigs.RAST.CDS.3060 or ERR2221168.contigs.RAST.CDS.3760 or ERR2221168.contigs.RAST.CDS.4203 or ERR2221168.contigs.RAST.CDS.1581 or ERR2221168.contigs.RAST.CDS.3277 or ERR2221168.contigs.RAST.CDS.2938 or ERR2221168.contigs.RAST.CDS.2938
2. glutathione disulfide reductase (GTHRD), EC 1.8.1.7
   2 Reduced glutathione + NADP+ ⇌ Oxidized glutathione + H+ + NADPH  (cytoplasm)

Beta-alanine metabolism
1. Aspartate 1-Decarboxylase (ASP1DC), EC 4.1.1.11, 4.1.1.15
   L-aspartate + H+ → beta-alanine + CO2  (cytoplasm)
   Genes: ERR2221168.contigs.RAST.CDS.720

Benzoate degradation
1. 4-carboxymuconolactone decarboxylase (CMLDC), EC 4.1.1.44
   2-Carboxy-2,5-dihydro-5-oxofuran-2-acetate + H+ → 5-Oxo-4,5-dihydrofuran-2-acetate + CO2  (cytoplasm)
   Genes: ERR2221168.contigs.RAST.CDS.3919 or ERR2221168.contigs.RAST.CDS.1453

Nucleotide sugar metabolism
1. Glucose-1-Phosphate Thymidylyltransferase (G1PTT), EC 2.7.7.24
   dTTP + D-Glucose 1-phosphate + H+ → dTDP-glucose(2-) + Diphosphate  (cytoplasm)
   Genes: ERR2221168.contigs.RAST.CDS.1512
2. DTDPglucose 4, 6-Dehydratase (TDPGDH), EC 4.2.1.46
   dTDP-glucose(2-) → dTDP-4-dehydro-6-deoxy-alpha-D-glucose(2-) + H2O  (cytoplasm)
   Genes: ERR2221168.contigs.RAST.CDS.452 or ERR2221168.contigs.RAST.CDS.329 or ERR2221168.contigs.RAST.CDS.129 or ERR2221168.contigs.RAST.CDS.139

tRNA Charging
1. glutamyl-tRNA reductase (GLUTRR), EC 1.2.1.70
   L-Glutamyl-tRNA(Glu) + H+ + NADPH → L-Glutamate 1-semialdehyde + NADP+ + tRNA (Glu)  (cytoplasm)
2. Glutamyl-tRNA synthetase (GLUTRS), EC 6.1.1.17
   ATP + L-glutamate + tRNA (Glu) → AMP + L-Glutamyl-tRNA(Glu) + Diphosphate  (cytoplasm)
   Genes: ERR2221168.contigs.RAST.CDS.3139

Tetrahydrobiopterin metabolism
1. GTP Cyclohydrolase I (GTPCI), EC 3.5.4.16
   GTP + H2O → 7,8-dihydroneopterin 3-triphosphate(4-) + Formate + H+  (cytoplasm)
   Genes: ERR2221168.contigs.RAST.CDS.1000

Nucleotide salvage pathway
1. Guanine Phosphoribosyltransferase (GUAPRT), EC 2.4.2.22, 2.4.2.7, 2.4.2.8
   Guanine + 5-Phospho-alpha-D-ribose 1-diphosphate → GMP + Diphosphate  (cytoplasm)
   Genes: ERR2221168.contigs.RAST.CDS.521
2. Hypoxanthine Phosphoribosyltransferase (Hypoxanthine) (HXPRT), EC 2.4.2.8
   Hypoxanthine + 5-Phospho-alpha-D-ribose 1-diphosphate → IMP + Diphosphate  (cytoplasm)
   Genes: ERR2221168.contigs.RAST.CDS.521

Miscellaneous
1. Carboxylic Acid Dissociation (H2CO3D), EC 4.2.1.1
   CO2 + H2O ⇌ H+ + Bicarbonate  (cytoplasm)
   Genes: ERR2221168.contigs.RAST.CDS.2953

Squalene and cholesterol synthesis
1. Isopentenyl-Diphosphate D-Isomerase (IPDDI), EC 5.3.3.2
   Isopentenyl diphosphate ⇌ Dimethylallyl diphosphate  (cytoplasm)
   Genes: ERR2221168.contigs.RAST.CDS.3190

Aminophosphonate metabolism
1. phosphonoacetaldehyde hydrolase (PACTH), EC 3.11.1.1
   H2O + Phosphonoacetaldehyde → Acetaldehyde + phosphate  (cytoplasm)
   Genes: ERR2221168.contigs.RAST.CDS.3765

Oxidative phosphorylation
1. Inorganic Diphosphatase (PPA), EC 3.6.1.1
   H2O + Diphosphate → H+ + 2 phosphate  (cytoplasm)
2. Inorganic Triphosphatase (PPA2), EC 3.6.1.25
   H2O + triphosphate(5-) → H+ + phosphate + Diphosphate  (cytoplasm)

Others
1. NADPH protein-disulfide oxidoreductase (PRODTHLOX)
   NADP+ + Protein dithiol ⇌ H+ + NADPH + Protein disulfide  (cytoplasm)
   Genes: ERR2221168.contigs.RAST.CDS.3413
2. Peptide-methionine thioredoxin-disulfide S-oxidoreductase (TRDOXOX)
   H2O + Peptide-L-methionine + Oxidized thioredoxin ⇌ Peptide-L-methionine (R)-S-oxide + Reduced thioredoxin  (cytoplasm)
   Genes: ERR2221168.contigs.RAST.CDS.1880

Lipoate metabolism
1. RE1944 (RE1944C), EC 2.3.1.65
   ATP + Lipoate ⇌ lipoyl-AMP(1-) + Diphosphate  (cytoplasm)
   Genes: ERR2221168.contigs.RAST.CDS.1476

Sulfur metabolism
1. Sulfate adenyltransferase (SADT2), EC 2.7.7.4
   ATP + GTP + H2O + sulfate → 5-adenylyl sulfate(2-) + GDP + phosphate + Diphosphate  (cytoplasm)
   Genes: ERR2221168.contigs.RAST.CDS.4310 and ERR2221168.contigs.RAST.CDS.4309
2. Thioredoxin reductase (EC 1.8.1.9) (TRDRr)
   H+ + NADPH + Oxidized thioredoxin ⇌ NADP+ + Reduced thioredoxin  (cytoplasm)
   Genes: ERR2221168.contigs.RAST.CDS.4510